Vesicle trafficking > Golgi-ER retrograde trafficking > Coat protein I (COPI) coatomer machinery > coat protein complex > cargo adaptor F-subcomplex > subunit delta
Capsicum annuum, MapMan bin assignment (PLAZA 5.0)

Identifier: 22.2.1.1.4.3
Parent bin: Vesicle trafficking > Golgi-ER retrograde trafficking > Coat protein I (COPI) coatomer machinery > coat protein complex > cargo adaptor F-subcomplex

Genes assigned to this bin (1):
- CAN.G855.9
